L-proline biosynthesis in Pseudooceanicola spongiae

Class: Amino-acid biosynthesis. Proteins placed by automatic annotation (unreviewed entries).

Sub-pathway: L-glutamate 5-semialdehyde from L-glutamate
Step 1 of 2: glutamate 5-kinase (EC 2.7.2.11). Genes: proB (F3W81_04745, A0A7L9WIF8)
  L-glutamate + ATP = L-glutamyl 5-phosphate + ADP [RHEA:14877]
Step 2 of 2: glutamate-5-semialdehyde dehydrogenase (EC 1.2.1.41). Genes: proA (F3W81_04740, A0A7L9WM93)
  L-glutamate 5-semialdehyde + phosphate + NADP(+) = L-glutamyl 5-phosphate + NADPH + H(+) [RHEA:19541]

Sub-pathway: L-proline from L-glutamate 5-semialdehyde
Step 1 of 1: pyrroline-5-carboxylate reductase (EC 1.5.1.2). Genes: proC (F3W81_07890, A0A7L9WK20)
  L-proline + NAD(+) = (S)-1-pyrroline-5-carboxylate + NADH + 2 H(+) [RHEA:14105]
  L-proline + NADP(+) = (S)-1-pyrroline-5-carboxylate + NADPH + 2 H(+) [RHEA:14109]
Step 1 of 1: pyrroline-5-carboxylate reductase (EC 1.5.1.2). Genes: proC (F3W81_10750, A0A7L9WQA2)
  L-proline + NADP(+) = (S)-1-pyrroline-5-carboxylate + NADPH + 2 H(+) [RHEA:14109]
  L-proline + NAD(+) = (S)-1-pyrroline-5-carboxylate + NADH + 2 H(+) [RHEA:14105]
